One subsystem of Roseitalea-porphyridii (paromita98/RECONSTRUCTION-OF-GENOME-SCALE-METABOLIC-MODEL), a genome-scale metabolic model of Roseitalea porphyridii: 10 reactions and 3 genes.

- ATP + Sulfate ⇌ PPi + APS in the cytosol. ATP:sulfate adenylyltransferase (EC 2.7.7.4), encoded by NZ_CP036532_1_1078015_1078902 and NZ_CP036532_1_1078905_1080290.
- ATP + APS → H+ + ADP + 3-phosphoadenylylsulfate in the cytosol. ATP:adenylylsulfate 3'-phosphotransferase (EC 2.7.1.25), encoded by NZ_CP036532_1_1078914_1080806.
- H2O + 3-phosphoadenylylsulfate → Phosphate + APS in the cytosol. 3'-Phospho-5'-adenylyl sulfate 3'-phosphohydrolase (EC 3.1.3.7), no gene assigned.
- 3-phosphoadenylylsulfate + trdrd → H+ + Adenosine 3-5-bisphosphate + Sulfite + trdox in the cytosol. adenosine 3',5'-bisphosphate,sulfite:oxidized-thioredoxin oxidoreductase (3'-phosphoadenosine-5'-phosphosulfate -forming) (EC 1.8.4.8), no gene assigned.
- H2O + Adenosine 3-5-bisphosphate → Phosphate + AMP in the cytosol. Adenosine 3',5'-bisphosphate 3'-phosphohydrolase (EC 3.1.3.7), no gene assigned.
- 3 H+ + 3 NADPH + Sulfite → 3 H2O + 3 NADP + H2S in the cytosol. hydrogen-sulfide:NADP+ oxidoreductase (EC 1.8.1.2), no gene assigned.
- 3-phosphoadenylylsulfate + glutaredoxin (reduced) → H+ + Adenosine 3-5-bisphosphate + Sulfite + glutaredoxin (oxidized) in the cytosol. phosphoadenylyl-sulfate reductase (glutaredoxin) (EC 1.8.4.8), no gene assigned.
- 3 H2O + 4 NADP + Selenide ⇌ 2 H+ + 4 NADPH + Selenite in the cytosol. Hydrogen selenide:NADP+ oxidoreductase (EC 1.8.1.2), no gene assigned.
- ATP + Selenate → PPi + H+ + Adenylylselenate in the cytosol. ATP:selenate adenylyltransferase (EC 2.7.7.4), encoded by NZ_CP036532_1_1078015_1078902 and NZ_CP036532_1_1078905_1080290.
- ATP + Adenylylselenate → H+ + ADP + 3'-Phosphoadenylylselenate in the cytosol. ATP:adenylylsulfate 3'-phosphotransferase (EC 2.7.1.25), encoded by NZ_CP036532_1_1078914_1080806.

Genes: NZ_CP036532_1_1078914_1080806, NZ_CP036532_1_1078015_1078902, NZ_CP036532_1_1078905_1080290

Subsystem: SO4ASSIM-PWY2